UMP biosynthesis via salvage pathway in Oxynema aestuarii AP17

Class: Pyrimidine metabolism. Proteins placed by automatic annotation (unreviewed entries).

Sub-pathway: UMP from uracil
Step 1 of 1: uracil phosphoribosyltransferase (EC 2.4.2.9). Genes: upp (HCG48_01565, A0A6H1TS58)
  UMP + diphosphate = 5-phospho-alpha-D-ribose 1-diphosphate + uracil [RHEA:13017]
